Target: SYCE1
Organism: Homo sapiens
Evidence: text mining, prediction, high-throughput screens or automatic expansion of pathway diagrams; not curated as such by hand
Identifier: Q8N0S2
Protein name: Synaptonemal complex central element protein 1

Text-mined or predicted regulation:
Transcription factors without a cited paper, each regulates transcription of SYCE1: EGR1 [PAZAR, DoRothEA confidence D]